Reactions without an EC number in the metabolic network rhea_DANRE of Danio rerio (Zebrafish) (Brachydanio rerio) (part 2 of 2)

- CDP-choline + 1-hexadecanoyl-2-(4Z,7Z,10Z,13Z,16Z,19Z-docosahexaenoyl)-sn-glycerol <=> CMP + H(+) + 1-hexadecanoyl-2-(4Z,7Z,10Z,13Z,16Z,19Z-docosahexaenoyl)-sn-glycero-3-phosphocholine [generic compartment 1]. Genes: chpt1
- CDP-choline + 1-octadecanoyl-2-(5Z,8Z,11Z,14Z-eicosatetraenoyl)-sn-glycerol <=> CMP + H(+) + 1-octadecanoyl-2-(5Z,8Z,11Z,14Z-eicosatetraenoyl)-sn-glycero-3-phosphocholine [generic compartment 1]. Genes: chpt1
- 4-O-(ADP-D-ribosyl)-L-aspartyl-[protein] + nicotinamide <=> L-aspartyl-[protein] + NAD(+) [generic compartment 1]. Genes: parp1
- a uridine in tRNA <=> a pseudouridine in tRNA [generic compartment 1]. Genes: rpusd4
- (2R)-2-hydroxyoctadecanoyl-CoA <=> heptadecanal + formyl-CoA [generic compartment 1]. Genes: hacl2
- (2R)-hydroxyhexadecanoyl-CoA <=> pentadecanal + formyl-CoA [generic compartment 1]. Genes: hacl2
- (9Z)-octadecenoyl-CoA + 1-O-(9Z-octadecenyl)-glycerol <=> CoA + 1-O-(9Z-octadecyl)-3-(9Z-octadecenoyl)-glycerol [generic compartment 1]. Genes: dgat2
- L-lysyl-[citrate synthase] + S-adenosyl-L-methionine <=> N(6)-methyl-L-lysyl-[citrate synthase] + S-adenosyl-L-homocysteine [generic compartment 1]. Genes: cskmt
- N(6)-methyl-L-lysyl-[citrate synthase] + S-adenosyl-L-methionine <=> N(6),N(6)-dimethyl-L-lysyl-[citrate synthase] + S-adenosyl-L-homocysteine [generic compartment 1]. Genes: cskmt
- N(6),N(6)-dimethyl-L-lysyl-[citrate synthase] + S-adenosyl-L-methionine <=> N(6),N(6),N(6)-trimethyl-L-lysyl-[citrate synthase] + S-adenosyl-L-homocysteine [generic compartment 1]. Genes: cskmt
- a 1,2-diacyl-sn-glycero-3-phospho-(1D-myo-inositol 4-phosphate) + H2O <=> a 1,2-diacyl-sn-glycero-3-phospho-(1D-myo-inositol) + phosphate [generic compartment 1]. Genes: sacm1la or sacm1lb
- all-trans-18-hydroxyretinoate + oxidized [NADPH--hemoprotein reductase] + H2O <=> reduced [NADPH--hemoprotein reductase] + all-trans-retinoate + O2 [generic compartment 1]. Genes: cyp26b1
- GDP + 1,2-dihexadecanoyl-sn-glycero-3-phospho-(1D-myo-inositol-4,5-bisphosphate) + H(+) <=> GTP + 1,2-dihexadecanoyl-sn-glycero-3-phospho-(1D-myo-inositol-5-phosphate) [generic compartment 1]. Genes: pip4k2ca
- ADP + 1,2-dihexadecanoyl-sn-glycero-3-phospho-(1D-myo-inositol-4,5-bisphosphate) + H(+) <=> ATP + 1,2-dihexadecanoyl-sn-glycero-3-phospho-(1D-myo-inositol-5-phosphate) [generic compartment 1]. Genes: pip4k2ca
- 3-O-(beta-D-GlcA-(1->3)-beta-D-Gal-(1->3)-beta-D-Gal-(1->4)-beta-D-Xyl)-L-seryl-[protein] + phosphate <=> 3-O-[beta-D-GlcA-(1->3)-beta-D-Gal-(1->3)-beta-D-Gal-(1->4)-beta-D-2-O-P-Xyl]-L-seryl-[protein] + H2O [generic compartment 1]. Genes: pxylp1
- 6-sulfo-alpha-D-glucosaminyl-[heparan sulfate](n) + adenosine 3',5'-bisphosphate <=> alpha-D-glucosaminyl-[heparan sulfate](n) + 3'-phosphoadenylyl sulfate [generic compartment 1]. Genes: hs6st1a or hs6st1b or hs6st3b or hs6st2
- a uridine in mRNA <=> a pseudouridine in mRNA [generic compartment 1]. Genes: rpusd4 or pus7l
- 4-hydroxy-L-lysyl-[protein] + CO2 + succinate <=> L-lysyl-[protein] + 2-oxoglutarate + O2 [generic compartment 1]. Genes: jmjd4
- lactate + H(+) + dGTP <=> N(2)-(1-hydroxy-2-oxopropyl)-dGTP + H2O [generic compartment 1]. Genes: park7
- H(+) + glycolate + dGTP <=> N(2)-(1-hydroxy-2-oxoethyl)-dGTP + H2O [generic compartment 1]. Genes: park7
- GTP + H(+) + glycolate <=> N(2)-(1-hydroxy-2-oxoethyl)-GTP + H2O [generic compartment 1]. Genes: park7
- GTP + lactate + H(+) <=> N(2)-(1-hydroxy-2-oxopropyl)-GTP + H2O [generic compartment 1]. Genes: park7
- GDP + lactate + H(+) <=> N(2)-(1-hydroxy-2-oxopropyl)-GDP + H2O [generic compartment 1]. Genes: park7
- GDP + H(+) + glycolate <=> N(2)-(1-hydroxy-2-oxoethyl)-GDP + H2O [generic compartment 1]. Genes: park7
- GMP + lactate + H(+) <=> N(2)-(1-hydroxy-2-oxopropyl)-GMP + H2O [generic compartment 1]. Genes: park7
- a guanosine in RNA + lactate <=> an N(2)-(1-hydroxy-2-oxopropyl)-guanosine in RNA + H2O [generic compartment 1]. Genes: park7
- a guanosine in RNA + glycolate <=> an N(2)-(1-hydroxy-2-oxoethyl)-guanosine in RNA + H2O [generic compartment 1]. Genes: park7
- a 2'-deoxyguanosine in DNA + glycolate <=> an N(2)-(1-hydroxy-2-oxoethyl)-2'-deoxyguanosine in DNA + H2O [generic compartment 1]. Genes: park7
- a 2'-deoxyguanosine in DNA + lactate <=> an N(2)-(1-hydroxy-2-oxopropyl)-2'-deoxyguanosine in DNA + H2O [generic compartment 1]. Genes: park7
- GMP + H(+) + glycolate <=> N(2)-(1-hydroxy-2-oxoethyl)-GMP + H2O [generic compartment 1]. Genes: park7
- N(6)-acetyl-L-lysyl-[protein] + H2O <=> L-lysyl-[protein] + acetate [generic compartment 1]. Genes: hdac3 or hdac8
- ADP-beta-D-ribose + acetate <=> 1''-O-acetyl-ADP-alpha-D-ribose + H(+) + H2O [generic compartment 1]. Genes: adprs
- L-glutamyl-[protein] + NAD(+) <=> 5-O-(ADP-D-ribosyl)-L-glutamyl-[protein] + nicotinamide [generic compartment 1]. Genes: parp1
- O-(ADP-D-ribosyl)-L-seryl-[protein] + nicotinamide <=> L-seryl-[protein] + NAD(+) [generic compartment 1]. Genes: parp1
- L-tyrosyl-[protein] + NAD(+) <=> O-(ADP-D-ribosyl)-L-tyrosyl-[protein] + nicotinamide [generic compartment 1]. Genes: parp1
- O-(ADP-D-ribosyl)-L-seryl-[protein] + H2O <=> L-seryl-[protein] + ADP-beta-D-ribose [generic compartment 1]. Genes: adprs
- L-arginyl-[protein] + 2 formaldehyde + 2 CO2 + 2 succinate <=> N(omega),N(omega)'-dimethyl-L-arginyl-[protein] + 2 2-oxoglutarate + 2 O2 [generic compartment 1]. Genes: jmjd6
- (5S)-5-hydroxy-L-lysyl-[protein] + CO2 + succinate <=> L-lysyl-[protein] + 2-oxoglutarate + O2 [generic compartment 1]. Genes: jmjd6
- N-terminal glycyl-L-lysyl-L-glutamyl-[protein] + 3 S-adenosyl-L-methionine <=> N-terminal N,N,N-trimethyl-glycyl-L-lysyl-L-glutamyl-[protein] + 3 S-adenosyl-L-homocysteine [generic compartment 1]. Genes: mettl13
- N(omega)-methyl-L-arginyl-[protein] + formaldehyde + CO2 + succinate <=> N(omega),N(omega)'-dimethyl-L-arginyl-[protein] + 2-oxoglutarate + O2 [generic compartment 1]. Genes: jmjd6
- a 5'-end 5'-phospho-ribonucleoside-RNA + 2 S-adenosyl-L-methionine <=> a 5'-end (5'-bismethylphospho)-ribonucleoside-RNA + 2 S-adenosyl-L-homocysteine [generic compartment 1]. Genes: bcdin3d
- a 5'-end 5'-phospho-ribonucleoside-RNA + S-adenosyl-L-methionine <=> a 5'-end (5'-methylphospho)-ribonucleoside-RNA + S-adenosyl-L-homocysteine [generic compartment 1]. Genes: bcdin3d
- a 5'-end methyltriphosphate-guanosine-ribonucleotide-snRNA + S-adenosyl-L-homocysteine <=> a 5'-end triphospho-guanosine-ribonucleotide-snRNA + S-adenosyl-L-methionine [generic compartment 1]. Genes: bcdin3
- a 5'-end methyltriphosphate-guanosine-ribonucleotide-snRNA + 2-oxoglutarate + O2 <=> a 5'-end triphospho-guanosine-ribonucleotide-snRNA + formaldehyde + CO2 + succinate [generic compartment 1]. Genes: jmjd6
- (9S,10R)-epoxy-octadecanoate + H(+) + 1-octadecanoyl-sn-glycero-3-phosphoserine <=> 1-octadecanoyl-2-(9,10-epoxyoctadecanoyl)-sn-glycero-3-phospho-L-serine + H2O [generic compartment 1]. Genes: abhd12
- H(+) + (R)-10-hydroxyoctadecanoate + 1-octadecanoyl-sn-glycero-3-phosphoserine <=> 1-octadecanoyl-2-(10-hydroxyoctadecanoyl)-sn-glycero-3-phospho-L-serine + H2O [generic compartment 1]. Genes: abhd12
- H(+) + (R)-10-hydroxyoctadecanoate + 1-hexadecanoyl-sn-glycero-3-phospho-L-serine <=> 1-hexadecanoyl-2-(10-hydroxyoctadecanoyl)-sn-glycero-3-phospho-L-serine + H2O [generic compartment 1]. Genes: abhd12
- O-acetyl-L-seryl-[protein] + CoA <=> L-seryl-[protein] + acetyl-CoA [generic compartment 1]. Genes: mboat4
- N-terminal L-cysteinyl-[protein] + [protein]-C-terminal glycyl cholesterol ester <=> glycyl-L-cysteinyl-[protein] + cholesterol [generic compartment 1]. Genes: ihhb or shha
- L-cysteinyl-[protein] + tetradecanoyl-CoA <=> S-tetradecanoyl-L-cysteinyl-[protein] + CoA [generic compartment 1]. Genes: zdhhc3a or zdhhc20a or zdhhc20b or zdhhc17 or zdhhc2 or zdhhc7 or zdhhc15a or zdhhc15b
- L-cysteinyl-[protein] + octadecanoyl-CoA <=> S-octadecanoyl-L-cysteinyl-[protein] + CoA [generic compartment 1]. Genes: zdhhc3a or zdhhc20a or zdhhc20b or zdhhc17 or zdhhc2 or zdhhc6 or zdhhc7 or zdhhc15a or zdhhc15b
- O-octanoyl-L-seryl-[protein] + CoA <=> L-seryl-[protein] + octanoyl-CoA [generic compartment 1]. Genes: mboat4
- O-decanoyl-L-seryl-[protein] + CoA <=> L-seryl-[protein] + decanoyl-CoA [generic compartment 1]. Genes: mboat4
- (L-glutamyl)(n)-gamma-L-glutamyl-L-glutamyl-[protein] + L-glutamate <=> (L-glutamyl)(n+1)-gamma-L-glutamyl-L-glutamyl-[protein] + H2O [generic compartment 1]. Genes: agtpbp1 or agbl2 or agbl5
- L-glutamyl-[protein] + ATP + L-glutamate <=> gamma-L-glutamyl-L-glutamyl-[protein] + ADP + phosphate [generic compartment 1]. Genes: ttll6
- (L-glutamyl)(n)-gamma-L-glutamyl-L-glutamyl-[protein] + ATP + L-glutamate <=> (L-glutamyl)(n+1)-gamma-L-glutamyl-L-glutamyl-[protein] + ADP + phosphate [generic compartment 1]. Genes: ttll6
- L-glutamyl-[protein] + L-glutamate <=> gamma-L-glutamyl-L-glutamyl-[protein] + H2O [generic compartment 1]. Genes: agbl5
- N(6),N(6)-dimethyl-L-lysyl(9)-[histone H3] + S-adenosyl-L-homocysteine <=> N(6)-methyl-L-lysyl(9)-[histone H3] + S-adenosyl-L-methionine [generic compartment 1]. Genes: suv39h1a
- a guanosine in mRNA + S-adenosyl-L-methionine <=> an N(7)-methylguanosine in mRNA + S-adenosyl-L-homocysteine [generic compartment 1]. Genes: mettl1
- an N(7)-methylguanosine in miRNA + S-adenosyl-L-homocysteine <=> a guanosine in miRNA + S-adenosyl-L-methionine [generic compartment 1]. Genes: mettl1
- cytidine(32) in tRNA(Arg)(CCU) + S-adenosyl-L-methionine <=> N(3)-methylcytidine(32) in tRNA(Arg)(CCU) + S-adenosyl-L-homocysteine [generic compartment 1]. Genes: mettl2a
- N(6)-methyl-L-lysyl-[protein] + 2-oxoglutarate + O2 <=> L-lysyl-[protein] + formaldehyde + CO2 + succinate [generic compartment 1]. Genes: riox1
- 2 Fe(II)-[cytochrome b5] + N(omega)-hydroxy-L-arginine <=> 2 Fe(III)-[cytochrome b5] + L-arginine + H2O [generic compartment 1]. Genes: marc1
- H(+) + phosphocholine + glycerol <=> glycero-2-phosphocholine + H2O [generic compartment 1]. Genes: enpp6
- N(6),N(6)-dimethyl-L-lysyl(20)-[histone H4] + S-adenosyl-L-methionine <=> N(6),N(6),N(6)-trimethyl-L-lysyl(20)-[histone H4] + S-adenosyl-L-homocysteine [generic compartment 1]. Genes: kmt5b
- adenosine(1832) in 18S rRNA + S-adenosyl-L-methionine <=> N(6)-methyladenosine(1832) in 18S rRNA + S-adenosyl-L-homocysteine [generic compartment 1]. Genes: mettl5
- (3E)-decenoyl-CoA + NADP(+) <=> (2E,4E)-decadienoyl-CoA + NADPH + H(+) [generic compartment 1]. Genes: decr2
- eicosanoyl-CoA + (R)-carnitine <=> CoA + O-eicosanoyl-(R)-carnitine [generic compartment 1]. Genes: cpt2
- 4,8-dimethylnonanoyl-CoA + (R)-carnitine <=> CoA + O-4,8-dimethylnonanoyl-(R)-carnitine [generic compartment 1]. Genes: cpt2
- (5Z,8Z,11Z,14Z)-eicosatetraenoate + glycine <=> N-(5Z,8Z,11Z,14Z)-eicosatetraenoyl-glycine + H2O [generic compartment 1]. Genes: pm20d1.1 or pm20d1.2
- (5Z,8Z,11Z,14Z)-eicosatetraenoate + L-serine <=> N-(5Z,8Z,11Z,14Z-eicosatetraenoyl)-L-serine + H2O [generic compartment 1]. Genes: pm20d1.1 or pm20d1.2
- hexadecanoate + L-phenylalanine <=> N-hexadecanoyl-L-phenylalanine + H2O [generic compartment 1]. Genes: pm20d1.1 or pm20d1.2
- octadecanoate + L-phenylalanine <=> N-octadecanoyl-L-phenylalanine + H2O [generic compartment 1]. Genes: pm20d1.1 or pm20d1.2
- N-(4Z,7Z,10Z,13Z,16Z,19Z-docosahexaenoyl)-L-phenylalanine + H2O <=> (4Z,7Z,10Z,13Z,16Z,19Z)-docosahexaenoate + L-phenylalanine [generic compartment 1]. Genes: pm20d1.1 or pm20d1.2
- L-asparagine + (9Z)-octadecenoate <=> N-(9Z-octadecenoyl)-L-asparagine + H2O [generic compartment 1]. Genes: pm20d1.1 or pm20d1.2
- (9Z)-octadecenoate + L-methionine <=> N-(9Z-octadecenoyl)-L-methionine + H2O [generic compartment 1]. Genes: pm20d1.1 or pm20d1.2
- (9Z)-octadecenoate + L-tryptophan <=> N-(9Z-octadecenoyl)-L-tryptophan + H2O [generic compartment 1]. Genes: pm20d1.1 or pm20d1.2
- (9Z)-octadecenoate + L-tyrosine <=> N-(9Z-octadecenoyl)-L-tyrosine + H2O [generic compartment 1]. Genes: pm20d1.1 or pm20d1.2
- N-(9Z-octadecenoyl)-L-lysine + H2O <=> L-lysine + (9Z)-octadecenoate [generic compartment 1]. Genes: pm20d1.1 or pm20d1.2
- tRNA(Gln) + ATP + L-glutamate <=> L-glutamyl-tRNA(Gln) + diphosphate + AMP [generic compartment 1]. Genes: ears2
- L-cysteinyl-[protein] + S-nitroso-L-cysteinyl-[GAPDH] <=> L-cysteinyl-[GAPDH] + S-nitroso-L-cysteinyl-[protein] [generic compartment 1]. Genes: gapdh
- a very long-chain fatty acyl-CoA + H2O <=> CoA + a very long-chain fatty acid [generic compartment 1]. Genes: abcd1
- sphing-4-enine-phosphocholine + H2O <=> sphing-4-enine + H(+) + phosphocholine [generic compartment 1]. Genes: enpp6
- UDP + a neolactoside IV(3)-beta-GlcNAc-nLc4Cer(d18:1(4E)) <=> UDP-N-acetyl-alpha-D-glucosamine + a neolactoside nLc4Cer(d18:1(4E)) [generic compartment 1]. Genes: b3gnt5a or b3gnt5b
- 1D-myo-inositol 1,3,4,6-tetrakisphosphate + ADP + H(+) <=> 1D-myo-inositol 3,4,6-trisphosphate + ATP [generic compartment 1]. Genes: itpk1a
- 8-oxo-dADP + H2O <=> 8-oxo-dAMP + H(+) + phosphate [generic compartment 1]. Genes: nudt18
- (9Z)-octadecenoyl-CoA + 1-(9Z-octadecenoyl)-sn-glycero-3-phosphate <=> CoA + 1,2-di-(9Z-octadecenoyl)-sn-glycero-3-phosphate [generic compartment 1]. Genes: gpat3 or lclat1 or lpcat2
- (9Z)-octadecenoyl-CoA + 2-(9Z-octadecenoyl)-glycerol <=> CoA + 1,2-di-(9Z-octadecenoyl)-sn-glycerol [generic compartment 1]. Genes: dgat2
- hexadecanoyl-CoA + a 1-acyl-sn-glycero-3-phosphate <=> CoA + 1-acyl-2-hexadecanoyl-sn-glycero-3-phosphate [generic compartment 1]. Genes: lpcat1
- sphing-4-enine + dodecanoate <=> N-dodecanoylsphing-4-enine + H2O [generic compartment 1]. Genes: asah2
- S-nitrosoglutathione + NADPH + H(+) <=> NADP(+) + S-(hydroxysulfenamide)glutathione [generic compartment 1]. Genes: akr1a1a or akr1a1b
- sphing-4-enine + tetracosanoate <=> N-tetracosanoyl-sphing-4-enine + H2O [generic compartment 1]. Genes: acer1
- (15Z)-tetracosenoate + sphing-4-enine <=> N-(15Z-tetracosenoyl)-sphing-4-enine + H2O [generic compartment 1]. Genes: acer1
- a 1,2-diacyl-sn-glycero-3-phospho-(1'-sn-glycerol) + a 1,2-diacyl-sn-glycero-3-phosphate <=> a cardiolipin + H2O [generic compartment 1]. Genes: pld6
- 3-O-[beta-D-Xyl-(1->4)-Rib-ol-P-Rib-ol-P-3-beta-D-GalNAc-(1->3)-beta-D-GlcNAc-(1->4)-(O-6-P-alpha-D-Man)]-Thr-[protein] + UDP-alpha-D-glucuronate <=> UDP + 3-O-[beta-D-GlcA-(1->3)-beta-D-Xyl-(1->4)-Rib-ol-P-Rib-ol-P-3-beta-D-GalNAc-(1->3)-beta-D-GlcNAc-(1->4)-(O-6-P-alpha-D-Man)]-Thr-[protein] [generic compartment 1]. Genes: b4gat1
- UDP + 3-O-[alpha-D-Xyl-(1->3)-beta-D-GlcA-(1->4)-beta-D-Xyl-(1->4)-Rib-ol-P-Rib-ol-P-3-beta-D-GalNAc-(1->3)-beta-D-GlcNAc-(1->4)-(O-6-P-alpha-D-Man)]-Thr-[protein] <=> UDP-alpha-D-xylose + 3-O-[beta-D-GlcA-(1->3)-beta-D-Xyl-(1->4)-Rib-ol-P-Rib-ol-P-3-beta-D-GalNAc-(1->3)-beta-D-GlcNAc-(1->4)-(O-6-P-alpha-D-Man)]-Thr-[protein] [generic compartment 1]. Genes: large1 or large2
- 3-(2-aminophenyl)-3-oxopropanal + NH4(+) + H2O2 <=> kynuramine + O2 + H2O [generic compartment 1]. Genes: maoa
- 8-oxo-dATP + H2O <=> diphosphate + 8-oxo-dAMP + H(+) [generic compartment 1]. Genes: nudt1
- L-glutamyl-[protein] + ATP + glycine <=> ADP + glycyl-L-glutamyl-[protein] + phosphate [generic compartment 1]. Genes: ttll3
- diphosphate + 2-oxo-AMP + H(+) <=> 2-oxo-ATP + H2O [generic compartment 1]. Genes: nudt1
- AH2 + oxaloacetate <=> (R)-malate + A [generic compartment 1]. Genes: d2hgdh
- a 1,2-diacyl-sn-glycero-3-phosphoethanolamine + [protein]-C-terminal L-amino acid-glycine <=> [protein]-C-terminal L-amino acid-glycyl-phosphatidylethanolamide + H2O [generic compartment 1]. Genes: atg4b or atg4da
- a 1,2-diacyl-sn-glycero-3-phospho-L-serine + [protein]-C-terminal L-amino acid-glycine <=> [protein]-C-terminal L-amino acid-glycyl-phosphatidylserine + H2O [generic compartment 1]. Genes: atg4b or atg4da
- O(6)-methyl-dGTP + H2O <=> O(6)-methyl-dGMP + diphosphate + H(+) [generic compartment 1]. Genes: nudt1
- N(6)-methyl-dAMP + diphosphate + H(+) <=> N(6)-methyl-dATP + H2O [generic compartment 1]. Genes: nudt1
- N(6)-methyl-ATP + H2O <=> diphosphate + H(+) + N(6)-methyl-AMP [generic compartment 1]. Genes: nudt1
- H(+) + triphosphate + 2'-deoxyadenosine <=> dATP + H2O [generic compartment 1]. Genes: samhd1a
- NADP(+) + 2 reduced [2Fe-2S]-[protein] <=> NADPH + 2 oxidized [2Fe-2S]-[protein] [generic compartment 1]. Genes: ndor1
- a 1,2-diacyl-sn-glycero-3-phospho-(1'-sn-glycerol) + a 1-acyl-sn-glycero-3-phosphate <=> a 1,2-diacyl-sn-glycero-3-phosphate + 1-acyl-sn-glycero-3-phospho-(1'-sn-glycerol) [generic compartment 1]. Genes: tafazzin
- 1-(9Z)-octadecenoyl-2-(9Z,12Z)-octadecadienoyl-sn-glycero-3-phosphate + 1-hexadecanoyl-sn-glycero-3-phospho-(1'-sn-glycerol) <=> 1-(9Z-octadecenoyl)-sn-glycero-3-phosphate + 1-hexadecanoyl-2-(9Z,12Z-octadecadienoyl)-sn-glycero-3-phospho-(1'-sn-glycerol) [generic compartment 1]. Genes: tafazzin
- a 3'-end 2',3'-cyclophospho-ribonucleotide-RNA + a 5'-end dephospho-uridine-RNA <=> ribonucleotidyl-uridine-RNA [generic compartment 1]. Genes: endou or endou2 or endouc
- adenosine + a 3'-end 2',3'-cyclophospho-uridine-RNA <=> a 3'-end uridylyl-adenosine-RNA [generic compartment 1]. Genes: usb1
- UDP + 3-O-{beta-D-GlcA-(1->[3)-alpha-D-Xyl-(1->3)-beta-D-GlcA-(1->](n)-4)-beta-D-Xyl-(1->4)-Rib-ol-P-Rib-ol-P-3-beta-D-GalNAc-(1->3)-beta-D-GlcNAc-(1->4)-O-6-P-alpha-D-Man}-L-Thr-[protein] <=> UDP-alpha-D-glucuronate + 3-O-{(1->[3)-alpha-D-Xyl-(1->3)-beta-D-GlcA-(1->](n)-4)-beta-D-Xyl-(1->4)-Rib-ol-P-Rib-ol-P-3-beta-D-GalNAc-(1->3)-beta-D-GlcNAc-(1->4)-O-6-P-alpha-D-Man}-L-Thr-[protein] [generic compartment 1]. Genes: large1 or large2
- H(+) + presqualene phosphate + phosphate <=> presqualene diphosphate + H2O [generic compartment 1]. Genes: plpp6
- (2E,6E,10E)-geranylgeraniol + phosphate <=> (2E,6E,10E)-geranylgeranyl phosphate + H2O [generic compartment 1]. Genes: plpp6
- presqualene alcohol + phosphate <=> presqualene phosphate + H2O [generic compartment 1]. Genes: plpp6
- reduced [NADPH--hemoprotein reductase] + a 14alpha-methyl steroid + O2 <=> oxidized [NADPH--hemoprotein reductase] + a 14alpha-hydroxymethyl steroid + H2O [generic compartment 1]. Genes: cyp51a1
- reduced [NADPH--hemoprotein reductase] + a 14alpha-hydroxymethyl steroid + O2 <=> oxidized [NADPH--hemoprotein reductase] + a 14alpha-formyl steroid + 2 H2O [generic compartment 1]. Genes: cyp51a1
- reduced [NADPH--hemoprotein reductase] + a 14alpha-formyl steroid + O2 <=> oxidized [NADPH--hemoprotein reductase] + a Delta(14) steroid + formate + H2O [generic compartment 1]. Genes: cyp51a1
- L-seryl-[protein] + a fatty acyl-CoA <=> CoA + O-fatty acyl-L-seryl-[protein] [generic compartment 1]. Genes: mboat4
- L-seryl-[protein] + butanoyl-CoA <=> CoA + O-butanoyl-L-seryl-[protein] [generic compartment 1]. Genes: mboat4
- L-seryl-[protein] + pentanoyl-CoA <=> CoA + O-pentanoyl-L-seryl-[protein] [generic compartment 1]. Genes: mboat4
- L-seryl-[protein] + hexanoyl-CoA <=> CoA + O-hexanoyl-L-seryl-[protein] [generic compartment 1]. Genes: mboat4
- L-seryl-[protein] + heptanoyl-CoA <=> CoA + O-heptanoyl-L-seryl-[protein] [generic compartment 1]. Genes: mboat4
- L-seryl-[protein] + nonanoyl-CoA <=> CoA + O-nonanoyl-L-seryl-[protein] [generic compartment 1]. Genes: mboat4
- L-seryl-[protein] + dodecanoyl-CoA <=> CoA + O-dodecanoyl-L-seryl-[protein] [generic compartment 1]. Genes: mboat4
- L-seryl-[protein] + tetradecanoyl-CoA <=> CoA + O-tetradecanoyl-L-seryl-[protein] [generic compartment 1]. Genes: mboat4
- UDP + 3-O-{(1->[3)-alpha-D-Xyl-(1->3)-beta-D-GlcA-(1->](n+1)-4)-beta-D-Xyl-(1->4)-Rib-ol-P-Rib-ol-P-3-beta-D-GalNAc-(1->3)-beta-D-GlcNAc-(1->4)-O-6-P-alpha-D-Man}-L-Thr-[protein] <=> UDP-alpha-D-xylose + 3-O-{beta-D-GlcA-(1->[3)-alpha-D-Xyl-(1->3)-beta-D-GlcA-(1->](n)-4)-beta-D-Xyl-(1->4)-Rib-ol-P-Rib-ol-P-3-beta-D-GalNAc-(1->3)-beta-D-GlcNAc-(1->4)-O-6-P-alpha-D-Man}-L-Thr-[protein] [generic compartment 1]. Genes: large1 or large2
- ADP-beta-D-ribose + nicotinamide <=> alpha-NAD(+) + H(+) + H2O [generic compartment 1]. Genes: adprs
- 1-hexadecanoyl-2-(9Z,12Z-octadecadienoyl)-sn-glycero-3-phosphocholine + 1-hexadecanoyl-sn-glycero-3-phosphocholine <=> 2-(9Z,12Z-octadecadienoyl)-sn-glycero-3-phosphocholine + 1,2-dihexadecanoyl-sn-glycero-3-phosphocholine [generic compartment 1]. Genes: tafazzin
- N(6)-(2E)-butenoyl-L-lysyl-[protein] + H2O <=> L-lysyl-[protein] + (2E)-2-butenoate [generic compartment 1]. Genes: hdac3 or hdac8
- N(6)-(2-hydroxyisobutanoyl)-L-lysyl-[protein] + H2O <=> L-lysyl-[protein] + 2-hydroxy-2-methylpropanoate [generic compartment 1]. Genes: hdac3
- NADP(+) + a 17beta-hydroxy steroid <=> NADPH + a 17-oxo steroid [generic compartment 1]. Genes: hsd17b3
- NADH + 17beta-hydroxyandrost-4-ene-3,11-dione + H(+) <=> 11beta,17beta-dihydroxyandrost-4-ene-3-one + NAD(+) [generic compartment 1]. Genes: hsd11b2
- rheaG:10483 + 2-oxoadipate <=> CO2 + rheaG:17726 [generic compartment 1]. Genes: dhtkd1
- an N(4)-{beta-D-GlcNAc-(1->2)-alpha-D-Man-(1->3)-[alpha-D-Man-(1->6)]-beta-D-Man-(1->4)-beta-D-GlcNAc-(1->4)-beta-D-GlcNAc}-L-asparaginyl-[protein] + UDP-N-acetyl-alpha-D-glucosamine <=> UDP + an N(4)-{beta-D-GlcNAc-(1->2)-[beta-D-GlcNAc-(1->4)]-alpha-D-Man-(1->3)-[alpha-D-Man-(1->6)]-beta-D-Man-(1->4)-beta-D-GlcNAc-(1->4)-beta-D-GlcNAc}-L-asparaginyl-[protein] [generic compartment 1]. Genes: mgat4b
- UDP + an N(4)-{beta-D-GlcNAc-(1->2)-[beta-D-GlcNAc-(1->4)]-alpha-D-Man-(1->3)-[beta-D-GlcNAc-(1->2)-[beta-D-GlcNAc-(1->6)]-alpha-D-Man-(1->6)]-beta-D-Man-(1->4)-beta-D-GlcNAc-(1->4)-beta-D-GlcNAc}-L-asparaginyl-[protein] <=> UDP-N-acetyl-alpha-D-glucosamine + an N(4)-{beta-D-GlcNAc-(1->2)-alpha-D-Man-(1->3)-[beta-D-GlcNAc-(1->2)-[beta-D-GlcNAc-(1->6)]-alpha-D-Man-(1->6)]-beta-D-Man-(1->4)-beta-D-GlcNAc-(1->4)-beta-D-GlcNAc}-L-asparaginyl-[protein] [generic compartment 1]. Genes: mgat4b
- an N(4)-{beta-D-GlcNAc-(1->2)-alpha-D-Man-(1->3)-[beta-D-GlcNAc-(1->2)-alpha-D-Man-(1->6)]-beta-D-Man-(1->4)-beta-D-GlcNAc-(1->4)-[alpha-L-Fuc-(1->6)]-beta-D-GlcNAc}-L-asparaginyl-[protein] + UDP-N-acetyl-alpha-D-glucosamine <=> UDP + N(4)-{beta-D-GlcNAc-(1->2)-[beta-D-GlcNAc-(1->4)]-alpha-D-Man-(1->3)-[beta-D-GlcNAc-(1->2)-alpha-D-Man-(1->6)]-beta-D-Man-(1->4)-beta-D-GlcNAc-(1->4)-[alpha-L-Fuc-(1->6)]-beta-D-GlcNAc}-asparaginyl-[protein] [generic compartment 1]. Genes: mgat4b
- UDP + an N(4)-{beta-D-GlcNAc-(1->2)-[beta-D-GlcNAc-(1->4)]-alpha-D-Man-(1->3)-[beta-D-Gal-(1->4)-beta-D-GlcNAc-(1->2)-alpha-D-Man-(1->6)]-beta-D-Man-(1->4)-beta-D-GlcNAc-(1->4)-beta-D-GlcNAc}-L-asparaginyl-[protein] <=> UDP-N-acetyl-alpha-D-glucosamine + an N(4)-{beta-D-GlcNAc-(1->2)-alpha-D-Man-(1->3)-[beta-D-Gal-(1->4)-beta-D-GlcNAc-(1->2)-alpha-D-Man-(1->6)]-beta-D-Man-(1->4)-beta-D-GlcNAc-(1->4)-beta-D-GlcNAc}-L-asparaginyl-[protein] [generic compartment 1]. Genes: mgat4b
- UDP + N(4)-{beta-D-GlcNAc-(1->2)-[beta-D-GlcNAc-(1->4)]-alpha-D-Man-(1->3)-[alpha-D-Man-(1->3)-{alpha-D-Man-(1->6)}-alpha-D-Man-(1->6)]-beta-D-Man-(1->4)-beta-D-GlcNAc-(1->4)-beta-D-GlcNAc}-asparaginyl-[protein] <=> UDP-N-acetyl-alpha-D-glucosamine + N(4)-{beta-D-GlcNAc-(1->2)-alpha-D-Man-(1->3)-[alpha-D-Man-(1->3)-{alpha-D-Man-(1->6)}-alpha-D-Man-(1->6)]-beta-D-Man-(1->4)-beta-D-GlcNAc-(1->4)-beta-D-GlcNAc}-asparaginyl-[protein] [generic compartment 1]. Genes: mgat4b
- UDP + N(4)-{beta-D-GlcNAc-(1->2)-[beta-D-GlcNAc-(1->4)]-alpha-D-Man-(1->3)-beta-D-Man-(1->4)-beta-D-GlcNAc-(1->4)-beta-D-GlcNAc}-asparaginyl-[protein] <=> UDP-N-acetyl-alpha-D-glucosamine + N(4)-{beta-D-GlcNAc-(1->2)-alpha-D-Man-(1->3)-beta-D-Man-(1->4)-beta-D-GlcNAc-(1->4)-beta-D-GlcNAc}-asparaginyl-[protein] [generic compartment 1]. Genes: mgat4b
- S-adenosyl-L-homocysteine + a 5-methyluridine in 12S rRNA <=> S-adenosyl-L-methionine + a uridine in 12S rRNA [generic compartment 1]. Genes: trmt2b
- 1D-myo-inositol 1,3,4,6-tetrakisphosphate + 1D-myo-inositol 3,4,5,6-tetrakisphosphate <=> 1D-myo-inositol 1,3,4-trisphosphate + 1D-myo-inositol 1,3,4,5,6-pentakisphosphate [generic compartment 1]. Genes: itpk1a
- 1D-myo-inositol 3,4,5,6-tetrakisphosphate + 1D-myo-inositol 1,3,4,5-tetrakisphosphate <=> 1D-myo-inositol 1,3,4-trisphosphate + 1D-myo-inositol 1,3,4,5,6-pentakisphosphate [generic compartment 1]. Genes: itpk1a
- NADP(+) + L-tyrosine + chloride <=> 3-chloro-L-tyrosine + NADPH [generic compartment 1]. Genes: iyd
- NADP(+) + L-tyrosine + bromide <=> 3-bromo-L-tyrosine + NADPH [generic compartment 1]. Genes: iyd
- N(6)-hexadecanoyl-L-lysyl-[protein] + NAD(+) + H2O <=> L-lysyl-[protein] + 2''-O-hexadecanoyl-ADP-D-ribose + nicotinamide [generic compartment 1]. Genes: sirt2
- N(6)-tetradecanoyl-L-lysyl-[protein] + NAD(+) + H2O <=> L-lysyl-[protein] + 2''-O-tetradecanoyl-ADP-D-ribose + nicotinamide [generic compartment 1]. Genes: sirt2
- tetradecanoyl-CoA + N-terminal glycyl-L-lysyl-[protein] <=> CoA + N-terminal glycyl-(N(6)-tetradecanoyl)-L-lysyl-[protein] [generic compartment 1]. Genes: nmt2
- L-histidyl-[protein] + NAD(+) <=> N(tele)-(ADP-D-ribosyl)-L-histidyl-[protein] + nicotinamide [generic compartment 1]. Genes: parp1
- N-terminal L-aspartyl-[protein] + N-acetyl-L-methionine <=> N-terminal N(alpha)-acetyl-L-methionyl-L-aspartyl-[protein] + H2O [generic compartment 1]. Genes: actmap
- N-terminal L-glutamyl-[protein] + N-acetyl-L-methionine <=> N-terminal N(alpha)-acetyl-L-methionyl-L-glutamyl-[protein] + H2O [generic compartment 1]. Genes: actmap
- N-terminal L-aspartyl-[protein] + N-acetyl-L-cysteine <=> N-terminal N(alpha)-acetyl-L-cysteinyl-L-aspartyl-[protein] + H2O [generic compartment 1]. Genes: actmap
- N-terminal L-glutamyl-[protein] + N-acetyl-L-cysteine <=> N-terminal N(alpha)-acetyl-L-cysteinyl-L-glutamyl-[protein] + H2O [generic compartment 1]. Genes: actmap
- reduced [NADPH--hemoprotein reductase] + 24,25-dihydrolanosterol + O2 <=> oxidized [NADPH--hemoprotein reductase] + 32-hydroxy-24,25-dihydrolanosterol + H2O [generic compartment 1]. Genes: cyp51a1
- reduced [NADPH--hemoprotein reductase] + O2 + 32-oxo-24,25-dihydrolanosterol <=> oxidized [NADPH--hemoprotein reductase] + 4,4-dimethyl-8,14-cholestadien-3beta-ol + formate + H2O [generic compartment 1]. Genes: cyp51a1
- reduced [NADPH--hemoprotein reductase] + O2 + 32-hydroxy-24,25-dihydrolanosterol <=> oxidized [NADPH--hemoprotein reductase] + 32-oxo-24,25-dihydrolanosterol + 2 H2O [generic compartment 1]. Genes: cyp51a1
- reduced [NADPH--hemoprotein reductase] + lanosterol + O2 <=> oxidized [NADPH--hemoprotein reductase] + 32-hydroxylanosterol + H2O [generic compartment 1]. Genes: cyp51a1
- reduced [NADPH--hemoprotein reductase] + 32-hydroxylanosterol + O2 <=> oxidized [NADPH--hemoprotein reductase] + 32-oxolanosterol + 2 H2O [generic compartment 1]. Genes: cyp51a1
- reduced [NADPH--hemoprotein reductase] + 32-oxolanosterol + O2 <=> oxidized [NADPH--hemoprotein reductase] + formate + 4,4-dimethyl-5alpha-cholesta-8,14,24-trien-3beta-ol + H2O [generic compartment 1]. Genes: cyp51a1
- a tRNA with a 3' CCA end + 2 CTP + ATP <=> 3 diphosphate + a tRNA with a 3' CCACCA end [generic compartment 1]. Genes: trnt1
- a 5'-end 5'-phospho-2'-deoxyribonucleoside-DNA + (2E,4S)-4-hydroxypenten-2-al-5-phosphate <=> a 5'-end 2'-deoxyribose-2'-deoxyribonucleotide-DNA [generic compartment 1]. Genes: polb
- 5-hydroxymethyluracil + 2-deoxy-D-ribose 5-phosphate <=> 5-hydroxymethyl-dUMP + H2O [generic compartment 1]. Genes: dnph1
- 2-(9Z-octadecenoyl)-glycerol + H(+) + octadecanoate <=> 1-octadecanoyl-2-(9Z-octadecenoyl)-sn-glycerol + H2O [generic compartment 1]. Genes: abhd11
- H(+) + octadecanoate + 2-(4Z,7Z,10Z,13Z,16Z,19Z-docosahexaenoyl)-glycerol <=> 1-octadecanoyl-2-(4Z,7Z,10Z,13Z,16Z,19Z-docosahexaenoyl)-sn-glycerol + H2O [generic compartment 1]. Genes: abhd11
- nitrite + Fe(II)-heme b-[protein] <=> nitric oxide + Fe(III)-heme b-[protein] + H2O [generic compartment 1]. Genes: cygb1 or cygb2 or mb or ngb
- nitric oxide + Fe(II)-heme b-[protein] + O2 <=> Fe(III)-heme b-[protein] + nitrate [generic compartment 1]. Genes: cygb1 or cygb2
- UDP + O-5''-beta-D-galactosylqueuosine(34) in tRNA(Tyr) <=> UDP-alpha-D-galactose + queuosine(34) in tRNA(Tyr) [generic compartment 1]. Genes: qtgal
- NADP(+) + sulfinamide-CoA <=> NADPH + H(+) + S-nitroso-CoA [generic compartment 1]. Genes: akr1a1a or akr1a1b
- acetyl-CoA + a ganglioside GD3 (d18:1(4E)) <=> CoA + a ganglioside Ac-O-7-GD3(d18:1(4E)) [generic compartment 1]. Genes: casd1
- CMP-N-acetyl-beta-neuraminate + acetyl-CoA <=> CoA + CMP-N-acetyl-7-O-acetyl-beta-neuraminate [generic compartment 1]. Genes: casd1
- (R)-malate + a quinone <=> enol-oxaloacetate + a quinol [generic compartment 1]. Genes: sdha or sdhb
- (S)-malate + a quinone <=> enol-oxaloacetate + a quinol [generic compartment 1]. Genes: sdha or sdhb
- H(+) + triphosphate + thymidine <=> dTTP + H2O [generic compartment 1]. Genes: samhd1a
- H(+) + triphosphate + 2'-deoxycytidine <=> dCTP + H2O [generic compartment 1]. Genes: samhd1a
- NADH + a di-trans,poly-cis-polyprenal <=> NAD(+) + a di-trans,poly-cis-polyprenol [generic compartment 1]. Genes: dhrsx
- NADP(+) + a di-trans,poly-cis-polyprenol <=> NADPH + a di-trans,poly-cis-polyprenal [generic compartment 1]. Genes: dhrsx
- NADP(+) + a di-trans,poly-cis-dolichol <=> NADPH + a di-trans,poly-cis-dolichal [generic compartment 1]. Genes: dhrsx
- NADH + a di-trans,poly-cis-dolichal <=> NAD(+) + a di-trans,poly-cis-dolichol [generic compartment 1]. Genes: dhrsx
- N-acetyltaurine + H2O <=> acetate + taurine [generic compartment 1]. Genes: pter
- propanoate + taurine <=> N-propanoyltaurine + H2O [generic compartment 1]. Genes: pter
- L-lysyl-[protein] + (S)-lactate <=> N(6)-[(S)-lactoyl]-L-lysyl-[protein] + H2O [generic compartment 1]. Genes: hdac3
- cholesterol + NADPH + H(+) + O2 <=> NADP(+) + 25-hydroxycholesterol + H2O [generic compartment 1]. Genes: ch25h
- [protein]-peptidylproline (omega=0) <=> [protein]-peptidylproline (omega=180) [generic compartment 1]. Genes: pin4
